One subsystem of 2763671.3 (emmamglass/ProbioticsAndWomensHealth), a genome-scale metabolic model of Jingyaoa shaoxingensis: 6 reactions and 19 genes.
The model file names no subsystems; reactions are grouped by the subsystem or pathway that their identifiers have in BiGG, VMH, KEGG or MetaCyc, so a group may be only a fragment of its pathway.
Gene identifiers with a prefix, such as cct:CC1_26680, appear to be sequence matches in KEGG and can belong to other species.

reaction | equation | compartment | EC | gene rule | PMID
reduced ferredoxin:dinitrogen oxidoreductase (ATP-hydrolysing) | N2 + 8 Reducedferredoxin + 16 H2O + 16 ATP <=> 8 Oxidizedferredoxin + H2 + 16 ADP + 16 Phosphate + 2 NH3 + 6 H+ | cytosol | 1.18.6.1 | cct:CC1_26680 or rto:RTO_03610 or fpla:A4U99_06700 or mpl:Mpal_0237 or cbol:CGC65_09530 | -
ethylnitronate:oxygen 2-oxidoreductase (nitrite-forming) | Ethylnitronate + O2 + H+ + FMNH2 <=> Nitrite + H2O + FMN + Acetaldehyde | cytosol | 1.13.12.16 | csci:HDCHBGLK_00602 or abut:Ami103574_14870 or amij:EQM06_11510 | -
ammonium-hydroxide:NADP+ oxidoreductase | 3 NADH + 4 H+ + Nitrite => NH4OH + H2O + 3 NAD | cytosol | 1.7.1.4 | dsy:DSY1991 | -
ATP:carbamate phosphotransferase | Carbamate + ATP <=> Carbamoylphosphate + ADP | cytosol | 2.7.2.2 | rgn:RGna_13630 or cbol:CGC65_17065 or haxi:HAALTHF_04080n or ctc:CTC_01706 or rto:RTO_26230 or bpro:PMF13cell1_04951 | -
Hydroxylamine Reductase (Nadh) | Hydroxylamine + NADH + 2 H+ => H2O + NAD + NH3 | cytosol | 1.7.1.10, 1.7.99.1 | lua:D4A81_03675 or mew:MSWAN_2151 or ibu:IB211_01253 | -
Nitrile aminohydrolase | R-CN + 2 H2O <=> NH3 + Carboxylic acid | cytosol | 3.5.5.1, 3.5.5.2, 3.5.5.5 | ges:VT84_22790 | -

Subsystem: Nitrogen metabolism